RNA biosynthesis > DNA-dependent RNA polymerase (Pol) complexes > Pol I-V shared regulatory components > subunit 9
Chlamydomonas reinhardtii, MapMan bin assignment (PLAZA 5.0)

Identifier: 15.1.6.7
Parent bin: RNA biosynthesis > DNA-dependent RNA polymerase (Pol) complexes > Pol I-V shared regulatory components

Genes assigned to this bin (1):
- CHLRE_12g505750v5 (uncharacterized protein)
